Pathway: Arginine biosynthesis - Singulisphaera photorubra
KEGG pathway sing00220
Organism: Singulisphaera photorubra (Prokaryotes > Bacteria > Planctomycetota > Singulisphaera)
Projected from a reference pathway through KEGG orthologs, so not all of it need apply to this organism.
Only part of this genome's gene assignments is listed here.
Class: Metabolism > Amino acid metabolism

Ornithine-ammonia cycle (module M00978, complete in this genome):
Step 1: Ammonia => L-Glutamine. Reaction R00253.
Step 2: L-Glutamine => Carbamoyl phosphate. 2 ATP + L-Glutamine + HCO3- + H2O <=> 2 ADP + Orthophosphate + L-Glutamate + Carbamoyl phosphate (R00575, EC 6.3.5.5). Catalysed by carbamoyl-phosphate synthase large subunit: carB (V5E97_04705); carbamoyl-phosphate synthase small subunit: carA (V5E97_21675).
Step 3: Carbamoyl phosphate => L-Citrulline. Carbamoyl phosphate + L-Ornithine <=> Orthophosphate + L-Citrulline (R01398, EC 2.1.3.3). Catalysed by ornithine carbamoyltransferase: argF (V5E97_32570).
Step 4: L-Citrulline => N-(L-Arginino)succinate. Reaction R01954.
Step 5: N-(L-Arginino)succinate => L-Arginine. N-(L-Arginino)succinate <=> Fumarate + L-Arginine (R01086, EC 4.3.2.1). Catalysed by argininosuccinate lyase: argH (V5E97_04905).
Step 6: L-Arginine => CO2 + Ammonia. Reaction R13308.

Further reactions:
  N-Acetyl-L-glutamate => N-Acetyl-L-glutamate 5-phosphate. ATP + N-Acetyl-L-glutamate <=> ADP + N-Acetyl-L-glutamate 5-phosphate (R02649, EC 2.7.2.8). Catalysed by acetylglutamate kinase: argB (V5E97_32580).
  N-Acetyl-L-glutamate 5-phosphate => N-Acetyl-L-glutamate 5-semialdehyde. N-Acetyl-L-glutamate 5-semialdehyde + Orthophosphate + NADP+ <=> N-Acetyl-L-glutamate 5-phosphate + NADPH + H+ (R03443, EC 1.2.1.38). Catalysed by N-acetyl-gamma-glutamyl-phosphate reductase: argC (V5E97_14565).
  L-Glutamate <=> Ammonia. L-Glutamate + NADP+ + H2O <=> 2-Oxoglutarate + Ammonia + NADPH + H+ (R00248, EC 1.4.1.4). Catalysed by glutamate dehydrogenase (NADP+): gdhA (V5E97_21835).
  L-Glutamine => Ammonia. L-Glutamine + H2O <=> L-Glutamate + Ammonia (R00256, EC 3.5.1.2, 6.3.5.5). Catalysed by carbamoyl-phosphate synthase large subunit: carB; carbamoyl-phosphate synthase small subunit: carA; phosphoribosylformylglycinamidine synthase subunit PurQ / glutaminase: purQ (V5E97_15065).
  Urea => Ammonia + HCO3-. Urea + 2 H2O <=> HCO3- + 2 Ammonia (R13420, EC 3.5.1.5). Catalysed by urease subunit alpha: ureC (V5E97_38860), ureC (V5E97_38905); urease subunit beta: ureB (V5E97_39340).

Modules complete in this genome:
  Ornithine-ammonia cycle (M00978)
